Organism: Leeuwenhoekiella nanhaiensis. Proteins placed by automatic annotation (unreviewed entries).

Other members. Genes: fahA (CJ305_15045, A0A2G1VNT7)

Pathway: L-phenylalanine degradation (amino-acid degradation) in Leeuwenhoekiella nanhaiensis.
